L-methionine biosynthesis via de novo pathway in Peucedramus taeniatus

Class: Amino-acid biosynthesis. Proteins placed by automatic annotation (unreviewed entries).

Sub-pathway: L-methionine from L-homocysteine (MetH route)
Step 1 of 1: methionine synthase (EC 2.1.1.13). Genes: Mtr_1 (PEUTAE_R12864, A0A852FN77)
  (6S)-5-methyl-5,6,7,8-tetrahydrofolate + L-homocysteine = (6S)-5,6,7,8-tetrahydrofolate + L-methionine [RHEA:11172]
